# Cell division > cell cycle organisation > cell cycle control > CYCLIN regulatory protein activities > regulatory protein (CYCC)

Organism: Oryza sativa Japonica Group
Source: MapMan bin assignment (MapMan store resource 541)

Genes assigned to this bin (1):
- LOC9272663 (cyclin-C1-1-like)

Identifier: 13.2.1.1.3
Parent bin: Cell division > cell cycle organisation > cell cycle control > CYCLIN regulatory protein activities
